# Chromatin organisation > post-translational histone modification > histone acetylation > NuA4 histone acetyltransferase complex > Piccolo module > component EPL1

Organism: Glycine max
Source: MapMan bin assignment (MapMan store resource 533)

Genes assigned to this bin (2):
- LOC100811280 (enhancer of polycomb homolog 2)
- LOC100795526 (enhancer of polycomb homolog 2)

Identifier: 12.3.2.1.1.1
Parent bin: Chromatin organisation > post-translational histone modification > histone acetylation > NuA4 histone acetyltransferase complex > Piccolo module
